Organism: Rattus norvegicus (translated from human by orthology)
Modification: phosphorylation
Evidence: text mining, prediction, high-throughput screens or automatic expansion of pathway diagrams; not curated as such by hand; the effect may be indirect

Proteins and sites reported downstream:
Ace: Ser1306 [REACH; PMID 19065996]
Acly: Ser454 [Sparser; PMID 29779826, 30274245]
Cdh5: Tyr677 [REACH; PMID 28119542]
Egfr: Tyr870 [REACH; PMID 14630916]
Marcks: Ser152 [REACH, RLIMS-P; PMID 21448919]
Nos3: Thr494 [REACH; PMID 22155161]; Ser1176 [REACH; PMID 17618301, 23745825]; Ser1178 [REACH; PMID 11470796, 18758513]
Ptk2: Ser843 [REACH; PMID 15845548]
Raf1: Ser338 [RLIMS-P; PMID 15470067]

Upstream protein: A0A8I5ZWQ0